Organism: Secale cereale
Source: MapMan bin assignment (PLAZA 5.0)

Genes assigned to this bin (1):
- GWHGASIY003363

MapMan bin: Phytohormone action > gibberellin > perception and signal transduction > receptor protein (GID1)
Identifier: 11.6.2.1
Parent bin: Phytohormone action > gibberellin > perception and signal transduction
